A KEGG organism pathway
Organism: Roseomonas marmotae (Prokaryotes > Bacteria > Alphaproteobacteria > Roseomonas)
Genes are placed on KEGG's reference pathway by orthology. The organism may not use every step.
Only part of this genome's gene assignments is listed here.

## Reactions
- Chorismate <=> Isochorismate (R01717, EC 5.4.4.2). Catalysed by isochorismate synthase: IAI58_19870.
- 4-Hydroxybenzoate + all-trans-Polyprenyl diphosphate => 4-Hydroxy-3-polyprenylbenzoate. all-trans-Polyprenyl diphosphate + 4-Hydroxybenzoate <=> 4-Hydroxy-3-polyprenylbenzoate + Diphosphate (R05000, EC 2.5.1.39). Catalysed by 4-hydroxybenzoate polyprenyltransferase: IAI58_03060.
- 2-Methoxy-6-all-trans-polyprenyl-1,4-benzoquinol => 5-Methoxy-2-methyl-3-(all-trans-polyprenyl)benzene-1,4-diol. S-Adenosyl-L-methionine + 2-Methoxy-6-all-trans-polyprenyl-1,4-benzoquinol <=> S-Adenosyl-L-homocysteine + 5-Methoxy-2-methyl-3-(all-trans-polyprenyl)benzene-1,4-diol (R09737, EC 2.1.1.201). Catalysed by demethylmenaquinone methyltransferase / 2-methoxy-6-polyprenyl-1,4-benzoquinol methylase: IAI58_02805.
- Demethylmenaquinol => Menaquinol. Demethylmenaquinol + S-Adenosyl-L-methionine <=> Menaquinol + S-Adenosyl-L-homocysteine (R09736, EC 2.1.1.163). Catalysed by demethylmenaquinone methyltransferase / 2-methoxy-6-polyprenyl-1,4-benzoquinol methylase: IAI58_02805.
- 2-Polyprenyl-6-hydroxyphenol => 2-Polyprenyl-6-methoxyphenol. 2-Polyprenyl-6-hydroxyphenol + S-Adenosyl-L-methionine <=> 2-Polyprenyl-6-methoxyphenol + S-Adenosyl-L-homocysteine (R08769, EC 2.1.1.222). Catalysed by 2-polyprenyl-6-hydroxyphenyl methylase / 3-demethylubiquinone-9 3-methyltransferase: ubiG (IAI58_09625).
- 3-Demethylubiquinol => Ubiquinol. S-Adenosyl-L-methionine + 3-Demethylubiquinol <=> S-Adenosyl-L-homocysteine + Ubiquinol (R12657, EC 2.1.1.64). Catalysed by 2-polyprenyl-6-hydroxyphenyl methylase / 3-demethylubiquinone-9 3-methyltransferase: ubiG.
- Phylloquinone => Phylloquinol. Phylloquinone + NADH + H+ <=> Phylloquinol + NAD+ (R03816, EC 1.6.5.2). Catalysed by NAD(P)H dehydrogenase (quinone): wrbA (IAI58_09730).
- Menaquinone => Menaquinol. Menaquinone + H+ + NADH <=> Menaquinol + NAD+ (R02964, EC 1.6.5.2). Catalysed by NAD(P)H dehydrogenase (quinone): wrbA.
- 2-Polyprenyl-6-methoxy-1,4-benzoquinone + S-Adenosyl-L-methionine <=> 2-Polyprenyl-3-methyl-6-methoxy-1,4-benzoquinone + S-Adenosyl-L-homocysteine (R08774). Catalysed by demethylmenaquinone methyltransferase / 2-methoxy-6-polyprenyl-1,4-benzoquinol methylase: IAI58_02805.

The pathway described above: Ubiquinone and other terpenoid-quinone biosynthesis - Roseomonas marmotae
KEGG pathway rmt00130
Class: Metabolism > Metabolism of cofactors and vitamins

Ubiquinone (UQ), also called coenzyme Q, and plastoquinone (PQ) are electron carriers in oxidative phosphorylation and photosynthesis, respectively. The quinoid nucleus of ubiquinone is derived from the shikimate pathway; 4-hydroxybenzoate is directly formed from chorismate in bacteria, while it can be formed from either chorismate or tyrosine in yeast. The following biosynthesis of terpenoid moiety involves reactions of prenylation, decarboxylation, and three hydroxylations alternating with three methylations. The order of these reactions are somewhat different between bacteria and yeast. Phylloquinone (vitamin K1), menaquinone (vitamin K2), and tocopherol (vitamin E) are fat-soluble vitamins. Phylloquinone is a compound present in all photosynthetic plants serving as a cofactor for photosystem I-mediated electron transport. Menaquinone is an obligatory component of the electron-transfer pathway in bacteria.
